# Mismatch repair - Agrobacterium vaccinii
KEGG pathway avq03430
Organism: Agrobacterium vaccinii (Prokaryotes > Bacteria > Alphaproteobacteria > Agrobacterium)
The steps and any description are KEGG's general ones. This genome's genes are matched to them by orthology.
Class: Genetic Information Processing > Replication and repair

DNA mismatch repair (MMR) is a highly conserved biological pathway that plays a key role in maintaining genomic stability. MMR corrects DNA mismatches generated during DNA replication, thereby preventing mutations from becoming permanent in dividing cells. MMR also suppresses homologous recombination and was recently shown to play a role in DNA damage signaling. Defects in MMR are associated with genome-wide instability, predisposition to certain types of cancer including HNPCC, resistance to certain chemotherapeutic agents, and abnormalities in meiosis and sterility in mammalian systems. The Escherichia coli MMR pathway has been extensively studied and is well characterized. In E. coli, the mismatch-activated MutS-MutL-ATP complex licenses MutH to incise the nearest unmethylated GATC sequence. UvrD and an exonuclease generate a gap. This gap is filled by pol III and DNA ligase. The GATC sites are then methylated by Dam. Several human MMR proteins have been identified based on their homology to E. coli MMR proteins. These include human homologs of MutS and MutL. Although E. coli MutS and MutL proteins are homodimers, human MutS and MutL homologs are heterodimers. The role of hemimethylated dGATC sites as a signal for strand discrimination is not conserved from E. coli to human. Human MMR is presumed to be nick-directed in vivo, and is thought to discriminate daughter and template strands using a strand-specific nick.

## Genes
  mutS (HRR99_00130): DNA mismatch repair protein MutS [K03555]
  mutL (HRR99_02350): DNA mismatch repair endonuclease MutL [K03572]
  HRR99_09810: UvrD-helicase domain-containing protein [K03657; EC 5.6.2.4]
  HRR99_22440: ATP-dependent helicase [K03657; EC 5.6.2.4]
  HRR99_00855: exodeoxyribonuclease VII large subunit [K03601; EC 3.1.11.6]
  HRR99_02675: exodeoxyribonuclease VII small subunit [K03602; EC 3.1.11.6]
  HRR99_22330: DNA polymerase III subunit epsilon [K10857; EC 3.1.11.-]
  recJ (HRR99_09030): single-stranded-DNA-specific exonuclease RecJ [K07462; EC 3.1.-.-]
  HRR99_06865: single-stranded DNA-binding protein [K03111]
  dnaE (HRR99_06190): DNA polymerase III subunit alpha [K02337; EC 2.7.7.7]
  HRR99_00900: DNA polymerase III subunit beta [K02338; EC 2.7.7.7]
  HRR99_15075: DNA polymerase III subunit gamma/tau [K02343; EC 2.7.7.7]
  HRR99_13915: DNA polymerase III subunit delta [K02340; EC 2.7.7.7]
  HRR99_06950: DNA polymerase III subunit delta' [K02341; EC 2.7.7.7]
  HRR99_09880: 3'-5' exonuclease [K02342; EC 2.7.7.7]
  dnaQ (HRR99_14475): DNA polymerase III subunit epsilon [K02342; EC 2.7.7.7]
  HRR99_22455: 3'-5' exonuclease [K02342; EC 2.7.7.7]
  HRR99_04980: DNA polymerase III subunit chi [K02339; EC 2.7.7.7]
  ligA (HRR99_09890): NAD-dependent DNA ligase LigA [K01972; EC 6.5.1.2]
